Protein biosynthesis > ribosome biogenesis > rRNA biosynthesis > rRNA processing factor (RRP1)
Lotus japonicus, MapMan bin assignment (PLAZA 5.0)

Identifier: 17.1.1.5
Parent bin: Protein biosynthesis > ribosome biogenesis > rRNA biosynthesis

Genes assigned to this bin (1):
- Lj2g0020928
